Carbon fixation pathways in prokaryotes - Methylacidimicrobium sp. AP8
KEGG pathway meap00720
Organism: Methylacidimicrobium sp. AP8 (Prokaryotes > Bacteria > Verrucomicrobiota > Methylacidimicrobium)
Genes are placed on KEGG's reference pathway by orthology. The organism may not use every step.
Class: Metabolism > Energy metabolism

Carbon fixation is an important pathway for autotrophs living in various environments. Plants and cyanobacteria fix CO2 as organic compounds using solar energy mainly by the reductive pentose phosphate cycle (also called Calvin cycle, Calvin-Benson cycle, or Calvin-Benson-Bassham cycle). There are, at least, five additional carbon fixation pathways known to exist in autotrophic bacteria and archaea, which differ in reducing compounds, energy source, and oxygen sensitivity of enzymes. (i) The reductive citric acid cycle (Arnon-Buchanan cycle) is found in microaerophiles and anaerobes, such as green sulfur bacteria. In one complete turn of this cycle, four molecules of CO2 are fixed by the enzymes that are sensitive to oxygen, resulting in the production of one molecule of oxaloacetate, which is itself an intermediate of the cycle. (ii) The reductive acetyl-CoA pathway (Wood-Ljungdahl pathway) is found in strictly anaerobic bacteria and archaea (Proteobacteria, Planctomycetes, Spirochaetes, and Euryarchaeota), some of which are methane-forming. A bifunctional enzyme, carbon monoxide dehydrogenase/acetyl-CoA synthase, catalyzes the reactions from CO2 to CO and from CO2 to a methyl group, and then to generate acetyl-CoA. (iii) The 3-hydroxypropionate bicycle is found in some green non-sulphur bacteria of the family Chloroflexaceae. In one complete turn of this bicycle, three molecules of bicarbonate are converted into one molecule of pyruvate. In addition, this bicycle provides the secondary benefit of useful intermediates for biosynthesis: acetyl-CoA, glyoxylate, and succinyl-CoA. (iv) The hydroxypropionate-hydroxybutyrate cycle is found in aerobic Crenarchaeota, Acidianus, Metallosphaera, and Sulfolobales. Some of the intermediates and the carboxylation reactions are the same as in the 3-hydroxypropionate bicycle. One complete turn of this cycle generates two molecules of acetyl-CoA, one of which is reutilized in the the cycle and the other is removed for cell material biosynthesis. (v) The dicarboxylate-hydroxybutyrate cycle was named after its intermediates: succinate (a kind of dicarboxylate) and hydroxybutyrate. This cycle has been found only in Ignicoccus hospitals, a strictly anaerobic hyperthermophilic archaea. Recent genome study suggests that this cycle may exist in Desulfurococcales (to which Ignicoccus belongs) and Thermoproteales (a taxon close to the origin of archaea). The first half of the cycle, from acetyl-CoA to succinate-CoA, corresponds to the reductive citric acid cycle and the latter half of the cycle, from succinate-CoA to two molecules of acetyl-CoA, corresponds to the hydroxypropionate-hydroxybutyrate cycle.

## Reductive citrate cycle (Arnon-Buchanan cycle) (module M00173, partly present)
1. Acetyl-CoA => Pyruvate. Reaction R01196 or R10866. No gene is listed for this step.
2. Pyruvate => Phosphoenolpyruvate. ATP + Pyruvate + H2O <=> AMP + Phosphoenolpyruvate + Orthophosphate (R00199, EC 2.7.9.2). Catalysed by pyruvate, water dikinase: pps (MTHMO_0033).
3. Phosphoenolpyruvate => Oxaloacetate. Orthophosphate + Oxaloacetate <=> H2O + Phosphoenolpyruvate + CO2 (R00345, EC 4.1.1.31). Catalysed by phosphoenolpyruvate carboxylase: ppc (MTHMO_2102).
4. Oxaloacetate => (S)-Malate. (S)-Malate + NAD+ <=> Oxaloacetate + NADH + H+ (R00342, EC 1.1.1.37). Catalysed by malate dehydrogenase: mdh (MTHMO_0496).
5. (S)-Malate <=> Fumarate. (S)-Malate <=> Fumarate + H2O (R01082, EC 4.2.1.2). Catalysed by fumarate hydratase, class II: fumC (MTHMO_0708).
6. Fumarate <=> Succinate. Quinone + Succinate <=> Hydroquinone + Fumarate (R02164, EC 1.3.5.1). Catalysed by succinate dehydrogenase flavoprotein subunit: frdA (MTHMO_0310); succinate dehydrogenase iron-sulfur subunit: sdhB (MTHMO_0311); succinate dehydrogenase cytochrome b subunit: sdhC (MTHMO_0309).
7. Succinate => Succinyl-CoA. ATP + Succinate + CoA <=> ADP + Orthophosphate + Succinyl-CoA (R00405, EC 6.2.1.5). Catalysed by succinyl-CoA synthetase alpha subunit: sucD (MTHMO_1153); succinyl-CoA synthetase beta subunit: sucC (MTHMO_1152).
8. Succinyl-CoA => 2-Oxoglutarate. Reaction R01197. No gene is listed for this step.
9. 2-Oxoglutarate => Isocitrate. Isocitrate + NADP+ <=> 2-Oxoglutarate + CO2 + NADPH + H+ (R00267, EC 1.1.1.42). Catalysed by isocitrate dehydrogenase: icd (MTHMO_0571).
10. Isocitrate => cis-Aconitate. Isocitrate <=> cis-Aconitate + H2O (R01900, EC 4.2.1.3). Catalysed by aconitate hydratase: acnA (MTHMO_1134).
11. cis-Aconitate => Citrate. Citrate <=> cis-Aconitate + H2O (R01325, EC 4.2.1.3). Catalysed by aconitate hydratase: acnA.
12. Citrate => (3S)-Citryl-CoA. Reaction R01322. No gene is listed for this step.
13. (3S)-Citryl-CoA => Oxaloacetate + Acetyl-CoA. Reaction R00354. No gene is listed for this step.

## Further reactions
* Acetyl-CoA => Malonyl-CoA. ATP + Acetyl-CoA + HCO3- <=> ADP + Orthophosphate + Malonyl-CoA (R00742, EC 6.4.1.2). Catalysed by acetyl-CoA carboxylase, biotin carboxylase subunit: pycA (MTHMO_1880); acetyl-CoA carboxylase carboxyl transferase subunit alpha: accA (MTHMO_0521); acetyl-CoA carboxylase carboxyl transferase subunit beta: accD (MTHMO_0518); acetyl-CoA carboxylase biotin carboxyl carrier protein: accB (MTHMO_1072).
* Formate + Tetrahydrofolate => 10-Formyltetrahydrofolate. Tetrahydrofolate + Formate + ATP <=> ADP + Orthophosphate + 10-Formyltetrahydrofolate (R00943, EC 6.3.4.3). Catalysed by formate--tetrahydrofolate ligase: fhs (MTHMO_2088).
* 10-Formyltetrahydrofolate => 5,10-Methenyltetrahydrofolate. 5,10-Methenyltetrahydrofolate + H2O <=> 10-Formyltetrahydrofolate + H+ (R01655, EC 3.5.4.9). Catalysed by methylenetetrahydrofolate dehydrogenase (NADP+) / methenyltetrahydrofolate cyclohydrolase: folD (MTHMO_0721).
* 5,10-Methenyltetrahydrofolate => 5,10-Methylenetetrahydrofolate. 5,10-Methylenetetrahydrofolate + NADP+ <=> 5,10-Methenyltetrahydrofolate + NADPH (R01220, EC 1.5.1.5). Catalysed by methylenetetrahydrofolate dehydrogenase (NADP+) / methenyltetrahydrofolate cyclohydrolase: folD.
* Acetyl phosphate <=> Acetate. ATP + Acetate <=> ADP + Acetyl phosphate (R00315, EC 2.7.2.1). Catalysed by acetate kinase: ackA (MTHMO_0263).
* Acetate => Acetyl-CoA. ATP + Acetate + CoA <=> AMP + Diphosphate + Acetyl-CoA (R00235, EC 6.2.1.1). Catalysed by acetyl-CoA synthetase: acs (MTHMO_1950).
